Toll and Imd signaling pathway - Sinocyclocheilus rhinocerous
KEGG pathway srx04624
Organism: Sinocyclocheilus rhinocerous (Eukaryotes > Animals > Fishes > Cypriniformes)
Genes are placed on KEGG's reference pathway by orthology. The organism may not use every step.
Class: Organismal Systems > Immune system

Interactions and regulation (reference wiring, genes placed by orthology):
  irak4 binds myd88/107758293 [MYD88] and irak1.
  irak1 activates 107721809 [NFKBIA] group (107721809 [NFKBIA], 107725460 [NFKBIA], 107729266 [NFKBIA], 107742110 [NFKBIA]) by phosphorylation.
  107721809 [NFKBIA] group binds 107726948 [REL]/107743496 [REL].
  fbxw11b group (fbxw11b, 107742374 [FBXW1_11], 107747095 [FBXW1_11], 107754486 [FBXW1_11]) activates 107721809 [NFKBIA] group by ubiquitination.
  duox/107712499 [DUOX] activates Hydrogen peroxide.
  mapk14b group (mapk14b, mapk14a, mapk12a, 107705698 [P38], 107710134 [P38], 107710136 [P38], 107725303 [P38], 107725929 [P38], 107727002 [P38], 107730918 [P38], 107734522 [P38], 107745732 [P38], 107751017 [P38]) activates atf2/107742976 [ATF2] by phosphorylation.
  ube2d1b group (ube2d1b, ube2d4, ube2d2, 107717106 [UBE2D], 107718494 [UBE2D], 107733527 [UBE2D], 107733771 [UBE2D], 107746458 [UBE2D], 107747547 [UBE2D], 107747792 [UBE2D], 107749768 [UBE2D], 107750337 [UBE2D]) binds ube2v1 group (ube2v1, ube2v2, 107718013 [UBE2V], 107719058 [UBE2V]) and 107718959 [BIRC2_3]/107731450 [BIRC2_3].
  ube2v1 group binds ube2nb group (ube2nb, ube2na, 107708002 [UBE2N], 107740244 [UBE2N]).
  107718959 [BIRC2_3]/107731450 [BIRC2_3] binds ube2nb group.
  107718959 [BIRC2_3]/107731450 [BIRC2_3] binds casp20 group (casp20, casp8l1, 107705601 [CASP8], 107747226 [CASP8], 107748560 [CASP8], 107756543 [CASP8]) (ubiquitination).
  107737344 [MAP3K7]/107755269 [MAP3K7] activates 107712243 [MAP2K7]/107718577 [MAP2K7] by phosphorylation.
  107737344 [MAP3K7]/107755269 [MAP3K7] binds tab2/107708311 [MAP3K7IP2].
  107712243 [MAP2K7]/107718577 [MAP2K7] activates mapk8a group (mapk8a, mapk9, 107709004 [JNK], 107719076 [JNK], 107720002 [JNK], 107749009 [JNK], 107749917 [JNK]) by phosphorylation.
  107722850 [IKBKB]/107754415 [IKBKB] activates 107749767 [NFKB1]/107750338 [NFKB1] by phosphorylation.
  107707577 [FAF1] inhibits 107749767 [NFKB1]/107750338 [NFKB1].

Genes:
  107749767: nuclear factor NF-kappa-B p105 subunit-like isoform X1 [K02580]
  107750338: nuclear factor NF-kappa-B p105 subunit-like isoform X1 [K02580]
  fbxw11b (107720711): F-box/WD repeat-containing protein 11-like [K03362]
  107742374: F-box/WD repeat-containing protein 11-like isoform X1 [K03362]
  107747095: F-box/WD repeat-containing protein 11-like isoform X1 [K03362]
  107754486: F-box/WD repeat-containing protein 11 isoform X1 [K03362]
  107705601: caspase-8-like [K04398; EC 3.4.22.61]
  107747226: caspase-8-like [K04398; EC 3.4.22.61]
  casp20 (107748558): caspase-8-like [K04398; EC 3.4.22.61]
  107748560: caspase-8-like isoform X1 [K04398; EC 3.4.22.61]
  casp8l1 (107748577): caspase-8-like [K04398; EC 3.4.22.61]
  107756543: caspase-8-like [K04398; EC 3.4.22.61]
  107708311: TGF-beta-activated kinase 1 and MAP3K7-binding protein 2-like [K04404]
  tab2 (107739913): TGF-beta-activated kinase 1 and MAP3K7-binding protein 2 isoform X1 [K04404]
  107737344: mitogen-activated protein kinase kinase kinase 7-like isoform X1 [K04427; EC 2.7.11.25]
  107755269: mitogen-activated protein kinase kinase kinase 7-like [K04427; EC 2.7.11.25]
  107705416: mitogen-activated protein kinase kinase kinase 4-like isoform X1 [K04428; EC 2.7.11.25]
  107739870: mitogen-activated protein kinase kinase kinase 4-like isoform X1 [K04428; EC 2.7.11.25]
  107712243: dual specificity mitogen-activated protein kinase kinase 7-like isoform X1 [K04431; EC 2.7.12.2]
  107718577: dual specificity mitogen-activated protein kinase kinase 7-like isoform X1 [K04431; EC 2.7.12.2]
  mapk8a (107707207): mitogen-activated protein kinase 8B isoform X1 [K04440; EC 2.7.11.24]
  107709004: mitogen-activated protein kinase 8-like isoform X1 [K04440; EC 2.7.11.24]
  107719076: mitogen-activated protein kinase 10 isoform X1 [K04440; EC 2.7.11.24]
  107720002: mitogen-activated protein kinase 8 isoform X1 [K04440; EC 2.7.11.24]
  107749009: mitogen-activated protein kinase 10-like isoform X1 [K04440; EC 2.7.11.24]
  107749917: mitogen-activated protein kinase 9-like [K04440; EC 2.7.11.24]
  mapk9 (107756804): mitogen-activated protein kinase 9-like isoform X1 [K04440; EC 2.7.11.24]
  107705698: mitogen-activated protein kinase 14A-like isoform X1 [K04441; EC 2.7.11.24]
  107710134: mitogen-activated protein kinase 11-like [K04441; EC 2.7.11.24]
  107710136: mitogen-activated protein kinase 12-like [K04441; EC 2.7.11.24]
  mapk14b (107714506): mitogen-activated protein kinase 14B isoform X1 [K04441; EC 2.7.11.24]
  107725303: mitogen-activated protein kinase 13-like [K04441; EC 2.7.11.24]
  107725929: mitogen-activated protein kinase 11 isoform X1 [K04441; EC 2.7.11.24]
  107727002: mitogen-activated protein kinase 12-like [K04441; EC 2.7.11.24]
  107730918: mitogen-activated protein kinase 12-like [K04441; EC 2.7.11.24]
  mapk14a (107731233): mitogen-activated protein kinase 14A isoform X1 [K04441; EC 2.7.11.24]
  107734522: mitogen-activated protein kinase 13-like [K04441; EC 2.7.11.24]
  107745732: mitogen-activated protein kinase 14A-like isoform X1 [K04441; EC 2.7.11.24]
  mapk12a (107749284): mitogen-activated protein kinase 12 [K04441; EC 2.7.11.24]
  107751017: mitogen-activated protein kinase 14B-like [K04441; EC 2.7.11.24]
  107712863: transcription factor AP-1-like [K04448]
  june (107721038): transcription factor AP-1-like isoform X1 [K04448]
  107735627: transcription factor AP-1-like [K04448]
  107739852: transcription factor AP-1-like [K04448]
  atf2 (107739459): cyclic AMP-dependent transcription factor ATF-2-like isoform X1 [K04450]
  107742976: cyclic AMP-dependent transcription factor ATF-2-like [K04450]
  myd88 (107741019): myeloid differentiation primary response protein MyD88 [K04729]
  107758293: myeloid differentiation primary response protein MyD88-like [K04729]
  irak1 (107743109): interleukin-1 receptor-associated kinase 1 isoform X1 [K04730; EC 2.7.11.1]
  irak4 (107710863): interleukin-1 receptor-associated kinase 4 isoform X1 [K04733; EC 2.7.11.1]
  107721809: NF-kappa-B inhibitor alpha-like [K04734]
  107725460: NF-kappa-B inhibitor alpha-like [K04734]
  107729266: NF-kappa-B inhibitor alpha-like [K04734]
  107742110: NF-kappa-B inhibitor alpha-like [K04734]
  ube2d1b (107708927): ubiquitin-conjugating enzyme E2 D4-like [K06689; EC 2.3.2.23]
  107717106: ubiquitin-conjugating enzyme E2 D4-like [K06689; EC 2.3.2.23]
  107718494: ubiquitin-conjugating enzyme E2 D2 [K06689; EC 2.3.2.23]
  ube2d4 (107721096): ubiquitin-conjugating enzyme E2 D4 [K06689; EC 2.3.2.23]
  107733527: ubiquitin-conjugating enzyme E2 D4-like [K06689; EC 2.3.2.23]
  107733771: ubiquitin-conjugating enzyme E2 D2-like isoform X1 [K06689; EC 2.3.2.23]
  107746458: ubiquitin-conjugating enzyme E2 D4-like [K06689; EC 2.3.2.23]
  107747547: ubiquitin-conjugating enzyme E2 D2-like isoform X1 [K06689; EC 2.3.2.23]
  107747792: ubiquitin-conjugating enzyme E2 D4 [K06689; EC 2.3.2.23]
  107749768: ubiquitin-conjugating enzyme E2 D2-like isoform X1 [K06689; EC 2.3.2.23]
  107750337: ubiquitin-conjugating enzyme E2 D2-like [K06689; EC 2.3.2.23]
  ube2d2 (107758532): ubiquitin-conjugating enzyme E2 D2 [K06689; EC 2.3.2.23]
  107722850: inhibitor of nuclear factor kappa-B kinase subunit beta-like [K07209; EC 2.7.11.10]
  107754415: inhibitor of nuclear factor kappa-B kinase subunit beta-like [K07209; EC 2.7.11.10]
  107726948: proto-oncogene c-Rel-like [K09254]
  107743496: proto-oncogene c-Rel-like isoform X1 [K09254]
  107714218: ankyrin-2-like isoform X1 [K09255]
  ank2b (107730105): ankyrin-2-like [K09255]
  107732595: ankyrin-2-like [K09255]
  107739937: ankyrin-2-like [K09255]
  107742502: ankyrin-2-like [K09255]
  ube2nb (107707098): ubiquitin-conjugating enzyme E2 N [K10580; EC 2.3.2.23]
  107708002: ubiquitin-conjugating enzyme E2 N-like isoform X1 [K10580; EC 2.3.2.23]
  107740244: ubiquitin-conjugating enzyme E2 N isoform X1 [K10580; EC 2.3.2.23]
  ube2na (107749274): ubiquitin-conjugating enzyme E2 N [K10580; EC 2.3.2.23]
  107718013: ubiquitin-conjugating enzyme E2 variant 2-like [K10704]
  107719058: ubiquitin-conjugating enzyme E2 variant 1-like [K10704]
  ube2v1 (107730900): ubiquitin-conjugating enzyme E2 variant 1 [K10704]
  ube2v2 (107732116): ubiquitin-conjugating enzyme E2 variant 2 [K10704]
  107712499: dual oxidase 1-like [K13411; EC 1.6.3.1, 1.11.1.-]
  duox (107739096): dual oxidase 1-like [K13411; EC 1.6.3.1, 1.11.1.-]
  107718959: baculoviral IAP repeat-containing protein 2-like isoform X1 [K16060]
  107731450: baculoviral IAP repeat-containing protein 2-like isoform X1 [K16060]
  107707577: FAS-associated factor 1-like isoform X1 [K20703]
